Organism: Silvimonas terrae. Proteins placed by automatic annotation (unreviewed entries).

Sub-pathway: CDP-diacylglycerol from sn-glycerol 3-phosphate
Step 3 of 3: phosphatidate cytidylyltransferase (EC 2.7.7.41). Genes: HNQ50_000753 (A0A840RCC7)
  a 1,2-diacyl-sn-glycero-3-phosphate + CTP + H(+) = a CDP-1,2-diacyl-sn-glycerol + diphosphate [RHEA:16229]

Pathway: CDP-diacylglycerol biosynthesis (phospholipid metabolism) in Silvimonas terrae.
